spermidine biosynthesis

Organism: Brachypodium distachyon
Source: BrachyCyc Gramene table (computationally predicted pathway/genome database)

Identifier: BSUBPOLYAMSYN-PWY
Synonyms: arginine degradation to spermidine; spermidine biosynthesis
Pathway class: Spermidine Biosynthesis
Linked pathways: putrescine -> putrescine biosynthesis I -> putrescine biosynthesis III; S-adenosyl-L-methionine -> S-adenosylmethionine biosynthesis
Evidence in the reference record: experimental

Summary (from the reference record of this pathway):
General Information: The polyamines (the most common of which are putrescine, spermidine and spermine) are a group of positively charged organic polycations that are involved in many biological processes, including binding to nucleic acids, stabilizing membranes, and stimulating several enzymes. In plants, polyamines have been involved in senescence and morphogenesis [PMID 11537482]. Their specific molecular functions in vivo are however not yet fully understood. putrescine and spermidine are found in all life forms, and spermine is found mostly in eukaryotes. spermidine is formed by the addition of a propylamine moiety to putrescine, catalyzed by an aminopropyltransferase termed spermidine synthase. The propylamine group is transferred from S-adenosyl 3-(methylthio)propylamine, which is produced by the action of the pyruvoyl-containing enzyme adenosylmethionine decarboxylase. The other product of the aminopropyltransferase reaction is S-methyl-5'-thioadenosine (MTA), which is recycled back to L-methionine.

Reaction steps:
1. S-adenosyl-L-methionine + H+ => S-adenosyl 3-(methylsulfanyl)propylamine + CO2 (EC 4.1.1.50; SAMDECARB-RXN)
   enzyme: unnamed (annotated "spermidine biosynthetic process"), encoded by BRADI5G14640, BRADI3G48490, BRADI4G30637
2. putrescine + S-adenosyl 3-(methylsulfanyl)propylamine => H+ + spermidine + S-methyl-5'-thioadenosine (EC 2.5.1.16; SPERMIDINESYN-RXN)
   enzyme: catalytic activity, encoded by BRADI1G52557, BRADI1G38687, BRADI3G09540

Genes (6): BRADI5G14640, BRADI3G48490, BRADI4G30637, BRADI1G52557, BRADI1G38687, BRADI3G09540
